Organism: Schizosaccharomyces pombe

Inferred computationally, by protein orthology, from the curated human pathway; names of forms and residue numbers follow that pathway's proteins.

Steps (the source gives no order):

1. Nitric Oxide Synthase (NOS) produces Nitric Oxide (NO)
Inputs: L-Arg + O2 + NADPH
Outputs: L-Citrulline + NADP+ + NO
Location: cytosol
Catalysed by: NOS1,2,3, nitric-oxide synthase activity (EC 1.14.13.39)
Where:
  L-Arg = L-argininium(1+)
  L-Citrulline = L-citrulline zwitterion
  NO = nitric oxide
  NOS1,2,3 = any of NOS1 (ccr1), NOS3 (ccr1), NOS2 (ccr1)
Evidence (PubMed): 15172174, 22523434, 19089323, 11463332, 20438856

2. Intraphagosomal pH is lowered to 5 by V-ATPase
Inputs: 3 H+ [cytosol]
Outputs: 3 H+ [phagocytic vesicle lumen]
Catalysed by: V-ATPase [phagocytic vesicle membrane], proton transmembrane transporter activity
Where:
  V-ATPase = complex of ATP6V1, ATP6V0
  ATP6V1 = complex of vma4, vma13, vma5, ATP6V1A trimer, ATP6V1B trimer, ATP6V1G dimer, vma8, vma7
  ATP6V1A trimer = complex of 3 ATP6V1A (vma1)
  ATP6V1B trimer = complex of 3 ATP6V1B
  ATP6V1B = any of ATP6V1B1 (vma2), ATP6V1B2 (vma2)
  ATP6V1G dimer = complex of 2 vma10
  ATP6V0 = complex of vma16, ATP6V0C hexamer, ATP6V0A, ATP6V0D, ATP6V0E
  ATP6V0C hexamer = complex of 6 vma3
  ATP6V0A = complex of vph1(1-837), vph1(1-830), vph1(1-856), vph1(1-840)
  ATP6V0D = complex of vma6(1-351), vma6(1-350)
  ATP6V0E = complex of vma9(1-81), vma9(2-81)
Evidence (PubMed): 17662945

Participating genes (14): ccr1, vma1, vma10, vma13, vma16, vma2, vma3, vma4, vma5, vma6, vma7, vma8, vma9, vph1

Name of the pathway: ROS and RNS production in phagocytes
Reactome R-SPO-1222556; GO: cell redox homeostasis (GO:0045454)

Part of: Innate Immune System

Evidence (PubMed): 11970843, 25884116, 23802986, 15378046, 12061891, 11744729, 21910624, 7219526, 9200480, 25885273, 8790368, 19414314, 17850487, 27050287, 29341828, 8567729, 22194668, 15894272, 10922044, 15365846, 20972370, 21504950, 23601165, 23617726, 18597105, 11927658, 19369951